Period circadian protein homolog 1 (Period circadian protein, per, UniProt Q9W4X0)

Organism: Drosophila melanogaster

Regulation
[Period circadian protein homolog 1:Cryptochrome-1] activates (+) [Period circadian protein homolog 1:Phosphate]
[Casein kinase I isoform epsilon:Phosphate] activates (+) [Period circadian protein homolog 1:Phosphate]
[Period circadian protein homolog 1:Cryptochrome-1] inhibits (-) BMAL1/CLOCK complex

Function
Essential for biological clock functions. Determines the period length of circadian and ultradian rhythms; an increase in PER dosage leads to shortened circadian rhythms and a decrease leads to lengthened circadian rhythms. Essential for the circadian rhythmicity of locomotor activity, eclosion behavior, and for the rhythmic component of the male courtship song that originates in the thoracic nervous system. The biological cycle depends on the rhythmic formation and nuclear localization of the TIM-PER complex. Light induces the degradation of TIM, which promotes elimination of PER. Nuclear activity of the heterodimer coordinatively regulates PER and TIM transcription through a negative feedback loop. Behaves as a negative element in circadian transcriptional loop. Does not appear to bind DNA, suggesting indirect transcriptional inhibition. Required for binding of cwo to the E box regions in the promoters of target genes of the transcriptional activator Clock, probably by binding to Clock-cycle heterodimers, reducing their affinity for E box binding and allowing cwo to bind instead (PubMed:27814361).